# 29780.t000048 targets

Organism: Ricinus communis
Source: PlantRegMap
Method: promoter motif matches that lie in conserved elements or pass the FunTFBS conservation filter

Targets with a functional binding site (FunTFBS) (29):
29740.t000017, 29841.t000024, 29005.t000012, 30072.t000028, 27847.t000006, 30170.t000366, 29929.t000154, 29598.t000028, 29917.t000027, 29983.t000182, 30063.t000037, 29842.t000199, 29579.t000003, 29813.t000044, 30190.t000476, 30071.t000016, 30174.t000357, 29703.t000048, 30128.t000114, 29804.t000047, 30017.t000002, 30190.t000477, 30027.t000022, 29641.t000013, 30170.t000285,
30072.t000029, 27742.t000011, 30147.t000299, 29763.t000005

Targets with a motif in a conserved element (70):
27448.t000003, 27504.t000011, 27504.t000033, 27791.t000002, 27798.t000026, 28629.t000004, 29172.t000002, 29200.t000004, 29588.t000032, 29613.t000017, 29629.t000073, 29637.t000043, 29646.t000021, 29647.t000004, 29647.t000051, 29676.t000089, 29680.t000008, 29703.t000085, 29720.t000007, 29726.t000171, 29737.t000011, 29747.t000043, 29762.t000027, 29794.t000118, 29808.t000013,
29813.t000071, 29827.t000103, 29835.t000008, 29851.t000148, 29864.t000049, 29864.t000076, 29869.t000059, 29872.t000026, 29908.t000213, 29908.t000253, 29908.t000318, 29929.t000209, 29939.t000025, 29950.t000057, 29974.t000002, 29981.t000005, 29993.t000015, 29994.t000025, 30004.t000004, 30028.t000010, 30068.t000075, 30072.t000004, 30074.t000087, 30076.t000064, 30114.t000030,
30115.t000008, 30128.t000041, 30128.t000081, 30128.t000136, 30128.t000339, 30131.t000180, 30131.t000240, 30131.t000396, 30156.t000010, 30169.t000072, 30169.t000218, 30170.t000256, 30171.t000007, 30174.t000287, 30174.t000519, 30174.t000533, 30190.t000481, 30198.t000012, 30200.t000001, 30204.t000062
